Fatty acid beta-oxidation in Photorhabdus khanii NC19

Class: Lipid metabolism. Proteins placed by automatic annotation (unreviewed entries).

Member: enoyl-CoA hydratase (EC 4.2.1.17); 3-hydroxyacyl-CoA dehydrogenase (EC 1.1.1.35); 3-hydroxybutyryl-CoA epimerase (EC 5.1.2.3). Genes: fadJ (PTE_00724, W3VCC1)
  a (3S)-3-hydroxyacyl-CoA = a (2E)-enoyl-CoA + H2O [RHEA:16105]
  a (3S)-3-hydroxyacyl-CoA + NAD(+) = a 3-oxoacyl-CoA + NADH + H(+) [RHEA:22432]
  a 4-saturated-(3S)-3-hydroxyacyl-CoA = a (3E)-enoyl-CoA + H2O [RHEA:20724]
  (3S)-3-hydroxybutanoyl-CoA = (3R)-3-hydroxybutanoyl-CoA [RHEA:21760]
Member: enoyl-CoA hydratase (EC 4.2.1.17); 3-hydroxyacyl-CoA dehydrogenase (EC 1.1.1.35); 3-hydroxybutyryl-CoA epimerase (EC 5.1.2.3); Delta(3)-Delta(2)-enoyl-CoA isomerase (EC 5.3.3.8). Genes: fadB (PTE_02449, W3V8B4)
  a (3S)-3-hydroxyacyl-CoA = a (2E)-enoyl-CoA + H2O [RHEA:16105]
  a (3S)-3-hydroxyacyl-CoA + NAD(+) = a 3-oxoacyl-CoA + NADH + H(+) [RHEA:22432]
  a 4-saturated-(3S)-3-hydroxyacyl-CoA = a (3E)-enoyl-CoA + H2O [RHEA:20724]
  (3S)-3-hydroxybutanoyl-CoA = (3R)-3-hydroxybutanoyl-CoA [RHEA:21760]
  a (3E)-enoyl-CoA = a 4-saturated (2E)-enoyl-CoA [RHEA:45228]
  a (3Z)-enoyl-CoA = a 4-saturated (2E)-enoyl-CoA [RHEA:45900]
Member: long-chain-acyl-CoA dehydrogenase (EC 1.3.8.8); medium-chain acyl-CoA dehydrogenase (EC 1.3.8.7). Genes: PTE_04280 (W3V1N1)
  a long-chain 2,3-saturated fatty acyl-CoA + oxidized [electron-transfer flavoprotein] + H(+) = a long-chain (2E)-enoyl-CoA + reduced [electron-transfer flavoprotein] [RHEA:17721]
  a medium-chain 2,3-saturated fatty acyl-CoA + oxidized [electron-transfer flavoprotein] + H(+) = a medium-chain (2E)-enoyl-CoA + reduced [electron-transfer flavoprotein] [RHEA:14477]
Member: acetyl-CoA C-acyltransferase (EC 2.3.1.16). Genes: fadA (PTE_02450, W3V854), fadI (PTE_00723, W3VEP9)
  an acyl-CoA + acetyl-CoA = a 3-oxoacyl-CoA + CoA [RHEA:21564]
Other members. Genes: PTE_03857 (W3V3K4)
